heme b biosynthesis II (oxygen-independent) in Fistulifera solaris
Subsystem of phaeogem Fistulifera solaris, a genome-scale metabolic model of Fistulifera solaris. It holds 3 reactions and 14 genes.

1. protoporphyrin/coproporphyrin ferrochelatase
   protoheme + 2 H+ <-> protoporphyrin IX + Fe2+  (cytosol)
   Genes: (FisN_5Lh034 and FisN_5Hh034) or (FisN_6Hh053 and FisN_6Lh053) or (FisN_18Lh102 and FisN_18Hh102)

2. uroporphyrinogen decarboxylase
   uroporphyrinogen-III + 4 H+ -> coproporphyrinogen III + 4 CO2  (cytosol)
   Genes: (FisN_8Hh174 and FisN_8Lh174) or (FisN_8Lh243 and FisN_8Hh243) or (FisN_16Hh066 and FisN_16Lh066)

3. oxygen-independent coproporphyrinogen III oxidase
   2 S-adenosyl-L-methionine + coproporphyrinogen III -> 2 CO2 + 2 L-methionine + 2 5'-deoxyadenosine + protoporphyrinogen IX  (cytosol)
   Genes: FisN_1Hh242 and FisN_1Lh242

Genes: FisN_1Hh242, FisN_1Lh242, FisN_5Lh034, FisN_5Hh034, FisN_6Hh053, FisN_6Lh053, FisN_18Lh102, FisN_18Hh102, FisN_8Hh174, FisN_8Lh174, FisN_8Lh243, FisN_8Hh243, FisN_16Hh066, FisN_16Lh066